One subsystem of EMBL GEMs Thermocrinis ruber DSM 23557, a genome-scale metabolic model of Thermocrinis ruber DSM 23557: 38 reactions and 20 genes.
The model file names no subsystems; reactions are grouped by the subsystem or pathway that their identifiers have in BiGG, VMH, KEGG or MetaCyc, so a group may be only a fragment of its pathway.

1. S-Propane-1,2-diol facilitated transport
   (S)-Propane-1,2-diol [extracellular space] <-> (S)-Propane-1,2-diol [cytosol]

2. Lacaldehyde reductase (S-propane-1,2-diol forming), EC 1.1.1.77
   H+ + L-Lactaldehyde + NADH <-> (S)-Propane-1,2-diol + NAD+  (cytosol)
   Genes: WP_025306635.1

3. Arabinose-5-phosphate isomerase, EC 5.3.1.13
   D-Ribulose 5-phosphate <-> D-Arabinose 5-phosphate  (cytosol)
   Genes: WP_025306571.1

4. Acetate-CoA ligase (ADP-forming), EC 6.2.1.13
   ATP + CoA + Propionate (n-C3:0) -> ADP + Phosphate + Propanoyl-CoA  (cytosol)

5. 2-methylcitrate synthase, EC 2.3.3.5
   H2O + Oxaloacetate + Propanoyl-CoA -> 2-Methylcitrate + CoA + H+  (cytosol)

6. 2-methylcitrate dehydratase, EC 4.2.1.79
   2-Methylcitrate -> Cis-2-Methylaconitate + H2O  (cytosol)

7. 2-methylisocitrate dehydratase, EC 4.2.1.99
   Cis-2-Methylaconitate + H2O <-> Methylisocitrate  (cytosol)
   Genes: WP_025306208.1

8. Methylisocitrate lyase, EC 4.1.3.30
   Methylisocitrate <-> Pyruvate + Succinate  (cytosol)

9. 3-oxoacid CoA-transferase (Succinyl-CoA: 3-methylbutanoate)
   Succinyl-CoA + 3-Methylbutanoic acid <-> Succinate + Isovaleryl-CoA  (cytosol)

10. 4-methyl-2-oxopentaoate dehydrogenase (ferredoxin)
   4-Methyl-2-oxopentanoate + CoA + Ferredoxin (oxidized form 4:2) <-> CO2 + H+ + Isovaleryl-CoA + Ferredoxin (reduced form 4:2)  (cytosol)

11. Butyraldehyde:ferredoxin oxidoreductase
   Butanal + H2O + Ferredoxin (oxidized form 4:2) <-> Butyrate (n-C4:0) + 3 H+ + Ferredoxin (reduced form 4:2)  (cytosol)

12. Aldehyde dehydrogenase (butanal, NAD)
   Butanal + H2O + NAD+ -> Butyrate (n-C4:0) + 2 H+ + NADH  (cytosol)
   Genes: WP_025305362.1

13. L-fucose isomerase, EC 5.3.1.3
   D Arabinose <-> D-Ribulose  (cytosol)
   Genes: WP_025306749.1

14. 3,5-cyclic-nucleotide phosphodiesterase
   H2O + Cyclic diguanosine monophosphate -> H+ + 5-Phosphoguanylyl(3->5)guanosine  (cytosol)
   Genes: WP_025305492.1 or WP_025305575.1 or WP_025306685.1 or WP_025306702.1

15. Glycerol-3-phosphate dehydrogenase (NADP), EC 1.1.1.94
   Glycerol 3-phosphate + NADP+ <-> Dihydroxyacetone phosphate + H+ + NADPH  (cytosol)
   Genes: WP_025306202.1

16. Galactokinase, EC 2.7.1.6
   ATP + D-Galactose <-> ADP + Alpha-D-Galactose 1-phosphate + H+  (cytosol)

17. UDPglucose--hexose-1-phosphate uridylyltransferase, EC 2.7.7.12
   Alpha-D-Galactose 1-phosphate + UDPglucose <-> D-Glucose 1-phosphate + UDPgalactose  (cytosol)

18. Maltodextrin phosphorylase (maltopentaose), EC 2.4.1.1
   Maltopentaose + Phosphate <-> D-Glucose 1-phosphate + Maltotetraose  (cytosol)

19. Maltodextrin phosphorylase (maltohexaose), EC 2.4.1.1
   Maltohexaose + Phosphate <-> D-Glucose 1-phosphate + Maltopentaose  (cytosol)

20. Maltodextrin phosphorylase (maltoheptaose), EC 2.4.1.1
   Maltoheptaose + Phosphate <-> D-Glucose 1-phosphate + Maltohexaose  (cytosol)

21. Phosphoglucomutase, EC 5.4.2.5
   D-Glucose 1-phosphate <-> D-Glucose 6-phosphate  (cytosol)
   Genes: WP_025305306.1

22. Amylomaltase (maltohexaose), EC 2.4.1.25
   Maltose + Maltohexaose -> D-Glucose + Maltoheptaose  (cytosol)
   Genes: WP_025306601.1

23. Amylomaltase (maltopentaose), EC 2.4.1.25
   Maltose + Maltopentaose -> D-Glucose + Maltohexaose  (cytosol)
   Genes: WP_025306601.1

24. Amylomaltase (maltotetraose), EC 2.4.1.25
   Maltose + Maltotetraose -> D-Glucose + Maltopentaose  (cytosol)
   Genes: WP_025306601.1

25. Maltodextrin glucosidase (maltotetraose)
   H2O + Maltotetraose -> D-Glucose + Maltotriose  (cytosol)

26. Amylomaltase (maltotriose), EC 2.4.1.25
   Maltose + Maltotriose -> D-Glucose + Maltotetraose  (cytosol)
   Genes: WP_025306601.1

27. UDPglucose 4-epimerase, EC 5.1.3.2
   UDPglucose <-> UDPgalactose  (cytosol)
   Genes: WP_025305339.1

28. Hydroxypyruvate reductase (NADH), EC 1.1.1.81
   H+ + Hydroxypyruvate + NADH -> (R)-Glycerate + NAD+  (cytosol)
   Genes: WP_025305540.1 or WP_025306564.1

29. Tartronate semialdehyde reductase, EC 1.1.1.60
   2-Hydroxy-3-oxopropanoate + H+ + NADH <-> (R)-Glycerate + NAD+  (cytosol)
   Genes: WP_025306249.1

30. Lactaldehyde dehydrogenase, EC 1.2.1.22
   H2O + L-Lactaldehyde + NAD+ -> 2 H+ + L-Lactate + NADH  (cytosol)
   Genes: WP_025305362.1

31. Methylmalonyl-CoA decarboxylase, EC 4.1.1.9
   H+ + (S)-Methylmalonyl-CoA -> CO2 + Propanoyl-CoA  (cytosol)

32. Phosphoglycolate phosphatase, EC 3.1.3.18
   2-Phosphoglycolate + H2O -> Glycolate + Phosphate  (cytosol)
   Genes: WP_038531922.1

33. Glycolate oxidase
   Glycolate + Menaquinone 8 -> Glyoxylate + Menaquinol 8  (cytosol)
   Genes: WP_025305562.1 and WP_025305972.1

34. Phosphomannomutase, EC 5.4.2.8
   D-Mannose 1-phosphate <-> D-Mannose 6-phosphate  (cytosol)
   Genes: WP_025305306.1

35. Phosphopentomutase, EC 5.4.2, 5.4.2.2, 5.4.2.7
   Alpha-D-Ribose 1-phosphate <-> Alpha-D-Ribose 5-phosphate  (cytosol)
   Genes: WP_025305306.1

36. Phosphopentomutase 2 (deoxyribose), EC 5.4.2.7
   2-Deoxy-D-ribose 1-phosphate <-> 2-Deoxy-D-ribose 5-phosphate  (cytosol)

37. Deoxyribose-phosphate aldolase, EC 4.1.2.4
   2-Deoxy-D-ribose 5-phosphate -> Acetaldehyde + Glyceraldehyde 3-phosphate  (cytosol)
   Genes: WP_025305872.1

38. Aldehyde dehydrogenase (acetaldehyde, NAD), EC 1.2.1.5
   Acetaldehyde + H2O + NAD+ -> Acetate + 2 H+ + NADH  (cytosol)
   Genes: WP_025305362.1

Subsystem: Alternate Carbon Metabolism